Central Metabolism in Labrenzia alba CECT 7551
Subsystem of EMBL GEMs Labrenzia alba CECT 7551, a genome-scale metabolic model of Labrenzia alba CECT 7551. It holds 5 reactions and 10 genes.
The model file names no subsystems; reactions are grouped by the subsystem or pathway that their identifiers have in BiGG, VMH, KEGG or MetaCyc, so a group may be only a fragment of its pathway.

1. Glycerol-3-phosphate dehydrogenase (FAD), EC 1.1.99.5
   FAD + Glycerol 3-phosphate => Dihydroxyacetone phosphate + FADH2  (cytosol)
   Genes: WP_055677572.1 or WP_055678427.1

2. Gamma-hydroxybutyrate dehydrogenase (NADPH), EC 1.1.1.-, 1.1.1.
   H+ + NADPH + Succinic semialdehyde <=> Gamma-hydroxybutyrate + NADP+  (cytosol)
   Genes: WP_055674158.1

3. Inositol 2-dehydrogenase, EC 1.1.1.18
   Myo-Inositol + NAD+ => H+ + NADH + 2-Inosose  (cytosol)
   Genes: WP_055676828.1 or WP_055678034.1 or WP_055679012.1

4. 3-oxoacid CoA-transferase (Succinyl-CoA: acetoacetate), EC 2.8.3.5
   Acetoacetate + Succinyl-CoA => Acetoacetyl-CoA + Succinate  (cytosol)
   Genes: WP_055675158.1 or WP_055675159.1 or (WP_055675158.1 and WP_055675159.1) or (WP_055675158.1 and WP_055678035.1)

5. Pyruvate,phosphate dikinase., EC 2.7.9.1
   ATP + Phosphate + Pyruvate => AMP + H+ + Phosphoenolpyruvate + Diphosphate  (cytosol)
   Genes: WP_055674335.1

Genes: WP_055677572.1, WP_055678427.1, WP_055674158.1, WP_055676828.1, WP_055678034.1, WP_055679012.1, WP_055675158.1, WP_055675159.1, WP_055678035.1, WP_055674335.1